Pathway: Alanine, aspartate and glutamate metabolism - Flammeovirga kamogawensis
KEGG pathway fka00250
Organism: Flammeovirga kamogawensis (Prokaryotes > Bacteria > Bacteroidota > Flammeovirga)
Genes are placed on KEGG's reference pathway by orthology. The organism may not use every step.
Class: Metabolism > Amino acid metabolism

## GABA (gamma-Aminobutyrate) shunt (module M00027, partly present)
Step 1: L-Glutamate => 4-Aminobutanoate. L-Glutamate <=> 4-Aminobutanoate + CO2 (R00261, EC 4.1.1.15). Catalysed by glutamate decarboxylase: KM029_07840.
Step 2: 4-Aminobutanoate <=> Succinate semialdehyde. Reaction R01648 or R10178. No gene is listed for this step.
Step 3: Succinate semialdehyde => Succinate. Succinate semialdehyde + NAD+ + H2O <=> Succinate + NADH + H+ (R00713, EC 1.2.1.16). Catalysed by succinate-semialdehyde dehydrogenase / glutarate-semialdehyde dehydrogenase: KM029_22795, KM029_23735, KM029_26025. Alternatively: Succinate semialdehyde + NADP+ + H2O <=> Succinate + NADPH + H+ (R00714, EC 1.2.1.16, 1.2.1.79). Catalysed by succinate-semialdehyde dehydrogenase / glutarate-semialdehyde dehydrogenase: KM029_22795, KM029_23735, KM029_26025.

## Further reactions
* L-Glutamate <=> Ammonia + 2-Oxoglutarate. L-Glutamate + NAD+ + H2O <=> 2-Oxoglutarate + Ammonia + NADH + H+ (R00243, EC 1.4.1.3). Catalysed by glutamate dehydrogenase (NAD(P)+): KM029_15895.
* L-Glutamate <=> Ammonia + 2-Oxoglutarate. L-Glutamate + NADP+ + H2O <=> 2-Oxoglutarate + Ammonia + NADPH + H+ (R00248, EC 1.4.1.13, 1.4.1.3, 1.4.1.4). Catalysed by glutamate dehydrogenase (NAD(P)+): KM029_15895; glutamate dehydrogenase (NADP+): gdhA (KM029_06385); glutamate synthase (NADPH) large chain: gltB (KM029_00720); glutamate synthase (NADPH) small chain: KM029_00725.
* L-Glutamine + 2-Oxoglutarate => L-Glutamate. 2 L-Glutamate + NADP+ <=> L-Glutamine + 2-Oxoglutarate + NADPH + H+ (R00114, EC 1.4.1.13). Catalysed by glutamate synthase (NADPH) large chain: gltB; glutamate synthase (NADPH) small chain: KM029_00725.
* L-Glutamate => L-Glutamine. ATP + L-Glutamate + Ammonia <=> ADP + Orthophosphate + L-Glutamine (R00253, EC 6.3.1.2). Catalysed by glutamine synthetase: KM029_00915, KM029_06245, KM029_08615.
* L-Glutamine => Ammonia + L-Glutamate. L-Glutamine + H2O <=> L-Glutamate + Ammonia (R00256, EC 3.5.1.2, 6.3.5.5). Catalysed by glutaminase: KM029_08560; carbamoyl-phosphate synthase large subunit: carB (KM029_00425); carbamoyl-phosphate synthase small subunit: carA (KM029_10390).
* L-Glutamine => Carbamoyl phosphate. 2 ATP + L-Glutamine + HCO3- + H2O <=> 2 ADP + Orthophosphate + L-Glutamate + Carbamoyl phosphate (R00575, EC 6.3.5.5). Catalysed by carbamoyl-phosphate synthase large subunit: carB; carbamoyl-phosphate synthase small subunit: carA.
* 2-Oxoglutaramate => 2-Oxoglutarate. 2-Oxoglutaramate + H2O <=> 2-Oxoglutarate + Ammonia (R00269, EC 3.5.1.3). Catalysed by omega-amidase: KM029_01660.
* L-Glutamine => D-Glucosamine 6-phosphate. L-Glutamine + D-Fructose 6-phosphate <=> L-Glutamate + D-Glucosamine 6-phosphate (R00768, EC 2.6.1.16). Catalysed by glutamine---fructose-6-phosphate transaminase (isomerizing): glmS (KM029_01640).
* L-Glutamine => 5-Phosphoribosylamine. 5-Phosphoribosylamine + Diphosphate + L-Glutamate <=> L-Glutamine + 5-Phospho-alpha-D-ribose 1-diphosphate + H2O (R01072, EC 2.4.2.14). Catalysed by amidophosphoribosyltransferase: KM029_00475.
* (S)-1-Pyrroline-5-carboxylate <=> L-Glutamate. (S)-1-Pyrroline-5-carboxylate + NAD+ + 2 H2O <=> L-Glutamate + NADH + H+ (R00707, EC 1.2.1.88). Catalysed by 1-pyrroline-5-carboxylate dehydrogenase: pruA (KM029_14030).
* (S)-1-Pyrroline-5-carboxylate <=> L-Glutamate. (S)-1-Pyrroline-5-carboxylate + NADP+ + 2 H2O <=> L-Glutamate + NADPH + H+ (R00708, EC 1.2.1.88). Catalysed by 1-pyrroline-5-carboxylate dehydrogenase: pruA.
* Pyruvate => L-Alanine. L-Alanine + NAD+ + H2O <=> Pyruvate + Ammonia + NADH + H+ (R00396, EC 1.4.1.1). Catalysed by alanine dehydrogenase: ald (KM029_11025), KM029_11135.
* 2-Oxosuccinamate => Oxaloacetate. 2-Oxosuccinamate + H2O <=> Oxaloacetate + Ammonia (R00348, EC 3.5.1.3). Catalysed by omega-amidase: KM029_01660.
* L-Aspartate <=> Oxaloacetate. L-Aspartate + 2-Oxoglutarate <=> Oxaloacetate + L-Glutamate (R00355, EC 2.6.1.1). Catalysed by aspartate aminotransferase: KM029_10645.
* L-Aspartate => Oxaloacetate. L-Aspartate + H2O + Oxygen <=> Oxaloacetate + Ammonia + Hydrogen peroxide (R00357, EC 1.4.3.16). Catalysed by L-aspartate oxidase: nadB (KM029_00235).
* L-Asparagine => L-Aspartate. L-Asparagine + H2O <=> L-Aspartate + Ammonia (R00485, EC 3.5.1.1). Catalysed by L-asparaginase: KM029_07655.
* L-Aspartate <=> L-Asparagine. ATP + L-Aspartate + L-Glutamine + H2O <=> AMP + Diphosphate + L-Asparagine + L-Glutamate (R00578, EC 6.3.5.4). Catalysed by asparagine synthase (glutamine-hydrolysing): KM029_13895, asnB (KM029_17025).
* L-Aspartate => N6-(1,2-Dicarboxyethyl)-AMP. GTP + IMP + L-Aspartate <=> GDP + Orthophosphate + N6-(1,2-Dicarboxyethyl)-AMP (R01135, EC 6.3.4.4). Catalysed by adenylosuccinate synthase: KM029_08210.
* N6-(1,2-Dicarboxyethyl)-AMP => Fumarate. N6-(1,2-Dicarboxyethyl)-AMP <=> Fumarate + AMP (R01083, EC 4.3.2.2). Catalysed by adenylosuccinate lyase: purB (KM029_02500).
* L-Aspartate => N-Carbamoyl-L-aspartate. Carbamoyl phosphate + L-Aspartate <=> Orthophosphate + N-Carbamoyl-L-aspartate (R01397, EC 2.1.3.2). Catalysed by aspartate carbamoyltransferase catalytic subunit: KM029_02125.
* L-Aspartate => N-(L-Arginino)succinate. ATP + L-Citrulline + L-Aspartate <=> AMP + Diphosphate + N-(L-Arginino)succinate (R01954, EC 6.3.4.5). Catalysed by argininosuccinate synthase: argG (KM029_07620).
* N-(L-Arginino)succinate => Fumarate. N-(L-Arginino)succinate <=> Fumarate + L-Arginine (R01086, EC 4.3.2.1). Catalysed by argininosuccinate lyase: argH (KM029_07590).
